Purine nucleoside salvage in Allobosea lathyri

Class: Purine metabolism. Proteins placed by automatic annotation (unreviewed entries).

Other members. Genes: SAMN04488115_10574 (A0A1H5ZXX0)
